A KEGG organism pathway
Organism: Bacillus paranthracis (Prokaryotes > Bacteria > Bacilli > Bacillus)
Projected from a reference pathway through KEGG orthologs, so not all of it need apply to this organism.
Only part of this genome's gene assignments is listed here.

Reactions:
3-Oxoadipyl-CoA => Succinyl-CoA + Acetyl-CoA. Succinyl-CoA + Acetyl-CoA <=> CoA + 3-Oxoadipyl-CoA (R00829, EC 2.3.1.16). Catalysed by acetyl-CoA acyltransferase: NLJ82_24590.
2-Carboxy-2,5-dihydro-5-oxofuran-2-acetate <=> 2-Oxo-2,3-dihydrofuran-5-acetate. 2-Carboxy-2,5-dihydro-5-oxofuran-2-acetate <=> 2-Oxo-2,3-dihydrofuran-5-acetate + CO2 (R03470, EC 4.1.1.44). Catalysed by 4-carboxymuconolactone decarboxylase: NLJ82_09575.
3-Oxopimeloyl-CoA => Glutaryl-CoA. 3-Oxopimeloyl-CoA + CoA <=> Glutaryl-CoA + Acetyl-CoA (R05586, EC 2.3.1.16). Catalysed by acetyl-CoA acyltransferase: NLJ82_24590.
(S)-3-Hydroxybutanoyl-CoA => Acetoacetyl-CoA. (S)-3-Hydroxybutanoyl-CoA + NADP+ <=> Acetoacetyl-CoA + NADPH + H+ (R01976, EC 1.1.1.157). Catalysed by 3-hydroxybutyryl-CoA dehydrogenase: NLJ82_26360.
Acetoacetyl-CoA => Acetyl-CoA. 2 Acetyl-CoA <=> CoA + Acetoacetyl-CoA (R00238, EC 2.3.1.16, 2.3.1.9). Catalysed by acetyl-CoA C-acetyltransferase: NLJ82_17165, NLJ82_19550, NLJ82_26365; acetyl-CoA acyltransferase: NLJ82_24590.

Name of this pathway: Benzoate degradation - Bacillus paranthracis
KEGG pathway bpan00362
Class: Metabolism > Xenobiotics biodegradation and metabolism
